Organism: Homo sapiens
Evidence: text mining, prediction, high-throughput screens or automatic expansion of pathway diagrams; not curated as such by hand

Text-mined or predicted regulation:
Transcription factors without a cited paper, each regulates transcription of [this gene product]: ARNT, BATF, CEBPB, DUX4, ELF3, FOXM1, GATA2, GRHL2, GTF2B, HOXB13, MEF2A, MEIS1, NFIC, NME2, NR4A1, PAX8, POU4F2, TCF7, TERF1, TERF2, XBP1, ZNF217 [ReMap, DoRothEA confidence D]; CEBPA, CTCF, EGR1, ETS1, RUNX1, SOX2, STAT1, TAL1, TFAP2C [PAZAR, DoRothEA confidence D]; ESR1, FOXA1, GATA3 [PAZAR, ReMap, DoRothEA confidence B]; PAX5 [ENCODE-proximal]; SPI1 [ENCODE-proximal, PAZAR, DoRothEA confidence D]; SPIB [ARACNe-GTEx, ReMap, DoRothEA confidence C]
Phosphorylation at Tyr146 by BLK [RLIMS-P; PMID 23555801]
Phosphorylation at Tyr484 by BLK [RLIMS-P; PMID 23555801]

Target: BANK1
Identifier: Q8NDB2
Protein name: B-cell scaffold protein with ankyrin repeats